2490857.3 (emmamglass/ProbioticsAndWomensHealth): Lipoic acid metabolism
Organism: Lautropia dentalis
3 reactions and 3 genes.
The model file names no subsystems; reactions are grouped by the subsystem or pathway that their identifiers have in BiGG, VMH, KEGG or MetaCyc, so a group may be only a fragment of its pathway.
Identifiers like lmir:NCTC12852_00630 are KEGG genes, often of other species, which seem to stand in for this genome's matching genes.

- Apoprotein + Octanoyl-ACP <-> Protein N6-(octanoyl)lysine + H+ + ACP in the cytosol. octanoyl-[acp]:protein N6-octanoyltransferase (EC 2.3.1.181), encoded by lmir:NCTC12852_00630.
- (R)-Lipoic acid + ATP -> PPi + Lipoyl-AMP in the cytosol. ATP:lipoate adenylyltransferase (EC 2.7.7.63), encoded by lmir:NCTC12852_01467 or oto:ADJ79_00170.
- Lipoyl-AMP + Apoprotein <-> Protein N6-(lipoyl)lysine + AMP + 2 H+ in the cytosol. rxn07585 (EC 2.7.7.63), encoded by lmir:NCTC12852_01467 or oto:ADJ79_00170.